Protein homeostasis > protein quality control > plastidial Hsp70 chaperone system > nucleotide exchange factor (CGE)
Triticum turgidum, MapMan bin assignment (PLAZA 5.0)

Identifier: 19.1.4.3
Parent bin: Protein homeostasis > protein quality control > plastidial Hsp70 chaperone system

Genes assigned to this bin (4):
TRITD2Av1G184680, TRITD2Bv1G151250, TRITD6Av1G149720, TRITD6Bv1G130510
